Organism: Dyella marensis. Proteins placed by automatic annotation (unreviewed entries).

Member: phosphatidylglycerol--prolipoprotein diacylglyceryl transferase (EC 2.5.1.145). Genes: lgt (SAMN02799615_03504, A0A1I2IIT4)
  L-cysteinyl-[prolipoprotein] + a 1,2-diacyl-sn-glycero-3-phospho-(1'-sn-glycerol) = an S-1,2-diacyl-sn-glyceryl-L-cysteinyl-[prolipoprotein] + sn-glycerol 1-phosphate + H(+) [RHEA:56712]

Pathway: lipoprotein biosynthesis (diacylglyceryl transfer) (protein modification) in Dyella marensis.
